Thiamine diphosphate biosynthesis in Prosthecochloris vibrioformis

Class: Cofactor biosynthesis. Proteins placed by automatic annotation (unreviewed entries).

Sub-pathway: 4-methyl-5-(2-phosphoethyl)-thiazole from 5-(2-hydroxyethyl)-4-methylthiazole
Step 1 of 1: hydroxyethylthiazole kinase (EC 2.7.1.50). Genes: thiM (FGF68_05295, A0A5C4S0L1)
  5-(2-hydroxyethyl)-4-methylthiazole + ATP = 4-methyl-5-(2-phosphooxyethyl)-thiazole + ADP + H(+) [RHEA:24212]

Sub-pathway: thiamine phosphate from 4-amino-2-methyl-5-diphosphomethylpyrimidine and 4-methyl-5-(2-phosphoethyl)-thiazole
Step 1 of 1: thiamine phosphate synthase (EC 2.5.1.3). Genes: thiE (FGF68_05750, A0A5C4S0P0)
  2-[(2R,5Z)-2-carboxy-4-methylthiazol-5(2H)-ylidene]ethyl phosphate + 4-amino-2-methyl-5-(diphosphooxymethyl)pyrimidine + 2 H(+) = thiamine phosphate + CO2 + diphosphate [RHEA:47844]
  4-methyl-5-(2-phosphooxyethyl)-thiazole + 4-amino-2-methyl-5-(diphosphooxymethyl)pyrimidine + H(+) = thiamine phosphate + diphosphate [RHEA:22328]
  2-(2-carboxy-4-methylthiazol-5-yl)ethyl phosphate + 4-amino-2-methyl-5-(diphosphooxymethyl)pyrimidine + 2 H(+) = thiamine phosphate + CO2 + diphosphate [RHEA:47848]

Sub-pathway: thiamine diphosphate from thiamine phosphate
Step 1 of 1: thiamine-phosphate kinase (EC 2.7.4.16). Genes: thiL (FGF68_07875, A0A5C4RZL0)
  thiamine phosphate + ATP = thiamine diphosphate + ADP [RHEA:15913]

Not placed at a step:
Member: phosphomethylpyrimidine synthase (EC 4.1.99.17). Genes: thiC (FGF68_03475, A0A5C4S194)
  5-amino-1-(5-phospho-beta-D-ribosyl)imidazole + S-adenosyl-L-methionine = 4-amino-2-methyl-5-(phosphooxymethyl)pyrimidine + CO + 5'-deoxyadenosine + formate + L-methionine + 3 H(+) [RHEA:24840]
Member: sulfide-dependent adenosine diphosphate thiazole synthase (EC 2.4.2.59). Genes: thi4 (FGF68_05740, A0A5C4S2U4)
  hydrogen sulfide + glycine + NAD(+) = ADP-5-ethyl-4-methylthiazole-2-carboxylate + nicotinamide + 3 H2O + H(+) [RHEA:55704]
